Protein homeostasis > ubiquitin-proteasome system > ubiquitin-fold protein deconjugation > ubiquitin deconjugation > UBP deubiquitinase activities > deubiquitinase (UBP26)
Punica granatum, MapMan bin assignment (PLAZA 5.0)

Identifier: 19.2.3.1.1.11
Parent bin: Protein homeostasis > ubiquitin-proteasome system > ubiquitin-fold protein deconjugation > ubiquitin deconjugation > UBP deubiquitinase activities

Genes assigned to this bin (1):
- PGR142G1098
